Pyrroloquinoline quinone biosynthesis in Aquabacter spiritensis

Class: Cofactor biosynthesis. Proteins placed by automatic annotation (unreviewed entries).

Member: pyrroloquinoline-quinone synthase (EC 1.3.3.11). Genes: pqqC (EDC64_10792, A0A4R3LW00)
  6-(2-amino-2-carboxyethyl)-7,8-dioxo-1,2,3,4,7,8-hexahydroquinoline-2,4-dicarboxylate + 3 O2 = pyrroloquinoline quinone + 2 H2O2 + 2 H2O + H(+) [RHEA:10692]
Member: PqqA peptide cyclase (EC 1.21.98.4). Genes: pqqE (EDC64_10790, A0A4R3LUS5)
  [PQQ precursor protein] + S-adenosyl-L-methionine = E-Y cross-linked-[PQQ precursor protein] + 5'-deoxyadenosine + L-methionine + H(+) [RHEA:56836]
Other members. Genes: EDC64_10791 (A0A4R3LZQ0), pqqB (EDC64_10793, A0A4R3LZR5), pqqA (EDC64_10794, A0A4V6NZI6)
